Pyruvate metabolism in Clostridium hylemonae DSM 15053
Subsystem of AGORA2 Clostridium hylemonae DSM 15053, a genome-scale metabolic model of Clostridium hylemonae DSM 15053, version 2.01. It holds 17 reactions and 50 genes.

1. aldehyde dehydrogenase (aminoacetaldehyde, nad[c]), EC 1.2.1.3
   Aminoacetaldehyde + H2O + NAD+ <-> Glycine + 2 H+ + NADH  (cytosol)
   Genes: 553973.6.peg.775
   MetaNetX MNXR27865

2. acetaldehyde dehydrogenase (acetylating), EC 1.2.1.10
   Acetaldehyde + CoA + NAD+ <-> Acetyl-CoA + H+ + NADH  (cytosol)
   Genes: 553973.6.peg.1810 or 553973.6.peg.2195 or (553973.6.peg.3468 and 553973.6.peg.3469) or 553973.6.peg.906
   MetaNetX MNXR353

3. Acetyl-CoA:carbon-dioxide ligase (ADP-forming), EC 6.4.1.2
   Acetyl-CoA + Carboxybiotin-carboxyl-carrier protein -> Holocarboxylase (biotin covalent bound to Lys residue of apoC) + Malonyl-CoA  (cytosol)
   Genes: (553973.6.peg.1097 and 553973.6.peg.2472) or 553973.6.peg.2472
   MetaNetX MNXR48676

4. Pyruvate-flavodoxin oxidoreductase (EC 1.2.7.-), EC 1.2.7.1
   Acetyl-CoA + CO2 + Reduced ferredoxin <-> CoA + Oxidized ferredoxin + H+ + Pyruvate  (cytosol)
   Genes: (553973.6.peg.2642 and 553973.6.peg.2643 and 553973.6.peg.2644 and 553973.6.peg.2645) or 553973.6.peg.2925
   MetaNetX MNXR84837

5. pyruvate formate lyase, EC 2.3.1.54
   CoA + Pyruvate -> Acetyl-CoA + Formate  (cytosol)
   Genes: (553973.6.peg.1203 and 553973.6.peg.1204) or (553973.6.peg.3183 and 553973.6.peg.3184) or (553973.6.peg.3257 and 553973.6.peg.3258 and 553973.6.peg.3259) or (553973.6.peg.350 and 553973.6.peg.351) or (553973.6.peg.605 and 553973.6.peg.606) or (553973.6.peg.788 and 553973.6.peg.789) or (553973.6.peg.970 and 553973.6.peg.971)
   MetaNetX MNXR4175

6. phosphotransacetylase, EC 2.3.1.8
   Acetyl-CoA + phosphate <-> Acetyl phosphate + CoA  (cytosol)
   Genes: 553973.6.peg.2363
   MetaNetX MNXR4502

7. acetate kinase, EC 2.7.2.1
   Acetate + ATP <-> Acetyl phosphate + ADP  (cytosol)
   Genes: 553973.6.peg.2364
   MetaNetX MNXR390

8. alcohol dehydrogenase (glycerol), EC 1.1.1.1
   D-Glyceraldehyde + H+ + NADH <-> Glycerol + NAD+  (cytosol)
   Genes: (553973.6.peg.170 and 553973.6.peg.171) or 553973.6.peg.1810 or 553973.6.peg.2195 or 553973.6.peg.3190 or (553973.6.peg.3468 and 553973.6.peg.3469) or 553973.6.peg.776 or (553973.6.peg.903 and 553973.6.peg.906)
   MetaNetX MNXR68334

9. alcohol dehydrogenase (butanol), EC 1.1.1.-
   butanol + NAD+ <-> Butanal + H+ + NADH  (cytosol)
   Genes: 553973.6.peg.260 or 553973.6.peg.2956
   MetaNetX MNXR15352

10. Dihydroxyacetone phosphotransferase, EC 2.7.1.121
   glycerone + Phosphoenolpyruvate -> Dihydroxyacetone phosphate + Pyruvate  (cytosol)
   Genes: (553973.6.peg.1142 and 553973.6.peg.1143) or 553973.6.peg.1275 or 553973.6.peg.1939 or (553973.6.peg.978 and 553973.6.peg.979)
   MetaNetX MNXR1539

11. Methylglyoxal Synthase, EC 4.2.3.3
   Dihydroxyacetone phosphate -> methylglyoxal + phosphate  (cytosol)
   Genes: 553973.6.peg.2240 or 553973.6.peg.2481
   Rhea 17940; KEGG R01016; MetaNetX MNXR101551

12. Lactoylglutathione Lyase, EC 4.4.1.5
   Reduced glutathione + methylglyoxal -> (R)-S-lactoylglutathionate(1-)  (cytosol)
   Genes: 553973.6.peg.2551 or 553973.6.peg.3517
   Rhea 19072; KEGG R02530; MetaNetX MNXR100355

13. Hydroxyacylglutathione Hydrolase, EC 3.1.2.6
   H2O + (R)-S-lactoylglutathionate(1-) -> Reduced glutathione + H+ + D-lactate  (cytosol)
   Genes: 553973.6.peg.314
   Rhea 25248; KEGG R01736; MetaNetX MNXR100353

14. L-Lactate dehydrogenase, irreversible
   2 Ferricytochrome c + L-lactate -> 2 Ferrocytochrome C + 2 H+ + Pyruvate  (cytosol)
   Genes: 553973.6.peg.48

15. L-Lactate dehydrogenase (ubiquinone), EC 1.1.2.3
   L-lactate + Ubiquinone-8 -> Pyruvate + Ubiquinol-8  (cytosol)
   Genes: 553973.6.peg.48
   MetaNetX MNXR55668

16. L-Lactate dehydrogenase (menaquinone), EC 1.1.2.3
   L-lactate + Menaquinone 8 -> Menaquinol 8 + Pyruvate  (cytosol)
   Genes: 553973.6.peg.48
   MetaNetX MNXR69304

17. Malic Enzyme (NADP), EC 1.1.1.40
   L-malate + NADP+ -> CO2 + NADPH + Pyruvate  (cytosol)
   Genes: 553973.6.peg.2936
   Rhea 18256; KEGG R00216; MetaNetX MNXR101443